Organism: Opisthocomus hoazin. Proteins placed by automatic annotation (unreviewed entries).

Member: very-long-chain 3-oxoacyl-CoA synthase (EC 2.3.1.199). Genes: ELOVL5 (N306_08749, A0A091WPF6)
  a very-long-chain acyl-CoA + malonyl-CoA + H(+) = a very-long-chain 3-oxoacyl-CoA + CO2 + CoA [RHEA:32727]
  (5Z,8Z,11Z,14Z)-eicosatetraenoyl-CoA + malonyl-CoA + H(+) = (7Z,10Z,13Z,16Z)-3-oxodocosatetraenoyl-CoA + CO2 + CoA [RHEA:36475]
  (9Z,12Z,15Z)-octadecatrienoyl-CoA + malonyl-CoA + H(+) = (11Z,14Z,17Z)-3-oxoeicosatrienoyl-CoA + CO2 + CoA [RHEA:36523]
  (9Z,12Z)-octadecadienoyl-CoA + malonyl-CoA + H(+) = (11Z,14Z)-3-oxoicosa-11,14-dienoyl-CoA + CO2 + CoA [RHEA:36503]
  (9Z)-octadecenoyl-CoA + malonyl-CoA + H(+) = 3-oxo-(11Z)-eicosenoyl-CoA + CO2 + CoA [RHEA:36511]
  (9Z)-hexadecenoyl-CoA + malonyl-CoA + H(+) = 3-oxo-(11Z)-octadecenoyl-CoA + CO2 + CoA [RHEA:39675]
  (6Z,9Z,12Z)-octadecatrienoyl-CoA + malonyl-CoA + H(+) = 3-oxo-(8Z,11Z,14Z)-eicosatrienoyl-CoA + CO2 + CoA [RHEA:35379]
  (6Z,9Z,12Z,15Z)-octadecatetraenoyl-CoA + malonyl-CoA + H(+) = 3-oxo-(8Z,11Z,14Z,17Z)-eicosatetraenoyl-CoA + CO2 + CoA [RHEA:35391]
  (11Z)-octadecenoyl-CoA + malonyl-CoA + H(+) = 3-oxo-(13Z)-eicosenoyl-CoA + CO2 + CoA [RHEA:39679]
Other members. Genes: N306_08431 (A0A091VRC3)

Pathway: polyunsaturated fatty acid biosynthesis (lipid metabolism) in Opisthocomus hoazin.
